Gut microbiome atlas model msp_0812: Fatty acid elongation
Organism: unclassified Lachnospiraceae (metagenomic species pangenome msp_0812)
7 reactions.
The model file names no subsystems; reactions are grouped by the subsystem or pathway that their identifiers have in BiGG, VMH, KEGG or MetaCyc, so a group may be only a fragment of its pathway.

1. Acetyl-CoA:acetyl-CoA C-acetyltransferase, EC 2.3.1.9, 2.3.1.16
   CoA + 3-Oxohexanoyl-CoA → Acetyl-CoA + Butyryl-CoA  (cytosol)

2. Palmitoyl-CoA hydrolase, EC 3.1.2.2, 3.1.2.22
   H2O + Palmitoyl-CoA → CoA + H+ + Palmitate  (cytosol)

3. Octanoyl-CoA:acetyl-CoA C-acyltransferase, EC 2.3.1.16
   CoA + 3-Oxodecanoyl-CoA → Acetyl-CoA + Octanoyl-CoA  (cytosol)

4. myristoyl-CoA:acetylCoA C-myristoyltransferase, EC 2.3.1.16, 2.3.1.155
   CoA + 3-Oxopalmitoyl-CoA → Acetyl-CoA + Myristoyl-CoA  (cytosol)

5. Decanoyl-CoA:acetyl-CoA C-acyltransferase, EC 2.3.1.16
   CoA + 3-Oxododecanoyl-CoA → Acetyl-CoA + Decanoyl-CoA  (cytosol)

6. Hexanoyl-CoA:acetyl-CoA C-acyltransferase, EC 2.3.1.16
   CoA + 3-Oxooctanoyl-CoA → Acetyl-CoA + Hexanoyl-CoA  (cytosol)

7. Lauroyl-CoA:acetyl-CoA C-acyltransferase, EC 2.3.1.16
   CoA + 3-Oxotetradecanoyl-CoA → Acetyl-CoA + Lauroyl-CoA  (cytosol)